Xylan degradation in Rosellinia necatrix

Class: Glycan degradation. Proteins placed by automatic annotation (unreviewed entries).

Other members. Genes: SAMD00023353_0501070 (A0A1S7UKB7), A0A1S7UNM3, SAMD00023353_2601520 (A0A1W2TH17), SAMD00023353_1500080 (A0A1W2TJ50), SAMD00023353_1202340 (A0A1W2TKK0), SAMD00023353_6700530 (A0A1W2TTA3), SAMD00023353_10200040 (A0A1W2TWM2)
